# Protein biosynthesis > organelle machinery > plastidial ribosome > large ribosomal subunit proteome > component psRPL32

Organism: Salvia bowleyana
Source: MapMan bin assignment (PLAZA 5.0)

Genes assigned to this bin (2):
- SalBow1G6462
- SalBow1G4672

Identifier: 17.7.2.1.27
Parent bin: Protein biosynthesis > organelle machinery > plastidial ribosome > large ribosomal subunit proteome
